# Cyanoamino acid metabolism - Cruoricaptor ignavus
KEGG pathway civ00460
Organism: Cruoricaptor ignavus (Prokaryotes > Bacteria > Bacteroidota > Cruoricaptor)
Derived from the reference map by orthology, which does not show that the pathway is active here.
Only part of this genome's gene assignments is listed here.
Class: Metabolism > Metabolism of other amino acids

## Reactions
  L-Aspartate => L-Asparagine. ATP + L-Aspartate + Ammonia <=> AMP + Diphosphate + L-Asparagine (R00483, EC 6.3.1.1). Catalysed by aspartate--ammonia ligase: IMZ16_01205.
  L-Asparagine => L-Aspartate. L-Asparagine + H2O <=> L-Aspartate + Ammonia (R00485, EC 3.5.1.1). Catalysed by L-asparaginase: IMZ16_03845, ansB (IMZ16_05575); L-asparaginase / beta-aspartyl-peptidase: IMZ16_00635.
  3-Cyano-L-alanine => gamma-Glutamyl-beta-cyanoalanine. 3-Cyano-L-alanine + L-Glutamate <=> gamma-Glutamyl-beta-cyanoalanine + H2O (R03970, EC 2.3.2.2). Catalysed by gamma-glutamyltranspeptidase / glutathione hydrolase: ggt (IMZ16_00410).
  3-Aminopropiononitrile => gamma-Glutamyl-beta-aminopropiononitrile. 3-Aminopropiononitrile + L-Glutamate <=> gamma-Glutamyl-beta-aminopropiononitrile + H2O (R03971, EC 2.3.2.2). Catalysed by gamma-glutamyltranspeptidase / glutathione hydrolase: ggt.
  Glycine <=> L-Serine. 5,10-Methylenetetrahydrofolate + Glycine + H2O <=> Tetrahydrofolate + L-Serine (R00945, EC 2.1.2.1). Catalysed by glycine hydroxymethyltransferase: IMZ16_09035.
